L-homocysteine biosynthesis in Roseivirga seohaensis subsp. aquiponti

Class: Amino-acid biosynthesis. Proteins placed by automatic annotation (unreviewed entries).

Sub-pathway: L-homocysteine from S-adenosyl-L-homocysteine
Step 1 of 1: adenosylhomocysteinase (EC 3.13.2.1). Genes: ahcY (OB69_06140, A0A0L8AN65)
  S-adenosyl-L-homocysteine + H2O = L-homocysteine + adenosine [RHEA:21708]
